Pathway: Mannose type O-glycan biosynthesis - Jonesia denitrificans
KEGG pathway jde00515
Organism: Jonesia denitrificans (Prokaryotes > Bacteria > Actinomycetota > Jonesia)
The steps and any description are KEGG's general ones. This genome's genes are matched to them by orthology.
Class: Metabolism > Glycan biosynthesis and metabolism

Reactions:
* Dolichyl phosphate D-mannose + [Protein]-L-serine => (Man)1 (Ser/Thr)1. Dolichyl phosphate D-mannose + [Protein]-L-serine <=> Dolichyl phosphate + G13027 (R07620, EC 2.4.1.109). Catalysed by dolichyl-phosphate-mannose-protein mannosyltransferase: Jden_1964.
